gluconeogenesis I

Organism: Eucalyptus grandis
Source: EgrandisCyc enzyme list, placed on PMN pathways by enzyme name (computationally predicted pathway/genome database)

Reactions in order:
1. (S)-malate + NAD+ <=> oxaloacetate + NADH + H+ (EC 1.1.1.37; MALATE-DEH-RXN)
   enzyme: malate dehydrogenase, encoded by Eucgr.K02475, Eucgr.H02370, Eucgr.F03074, Eucgr.F01209, Eucgr.F03251, Eucgr.B00511, Eucgr.E01599, Eucgr.E01596, Eucgr.E01713, Eucgr.L01765, Eucgr.J01037, Eucgr.J02940, Eucgr.C03736, Eucgr.C03762, Eucgr.C00609, Eucgr.C01003, Eucgr.H02358, Eucgr.H02364, Eucgr.H03047
2. oxaloacetate + ATP <=> CO2 + phosphoenolpyruvate + ADP (EC 4.1.1.49; PEPCARBOXYKIN-RXN)
   enzyme: phosphoenolpyruvate carboxykinase (ATP), encoded by Eucgr.A02984, Eucgr.I00628
3. (S)-malate + NAD+ => pyruvate + CO2 + NADH (EC 1.1.1.38; 1.1.1.39-RXN)
   enzyme: malate dehydrogenase, NAD-requiring, encoded by Eucgr.E01713
4. (S)-malate + NADP+ => pyruvate + CO2 + NADPH (EC 1.1.1.40; MALIC-NADP-RXN)
   enzyme: malate dehydrogenase, encoded by Eucgr.K02475, Eucgr.H02370, Eucgr.F03074, Eucgr.F01209, Eucgr.F03251, Eucgr.B00511, Eucgr.E01599, Eucgr.E01596, Eucgr.E01713, Eucgr.L01765, Eucgr.J01037, Eucgr.J02940, Eucgr.C03736, Eucgr.C03762, Eucgr.C00609, Eucgr.C01003, Eucgr.H02358, Eucgr.H02364, Eucgr.H03047
5. H2O + pyruvate + ATP <=> 2 H+ + phosphate + phosphoenolpyruvate + AMP (EC 2.7.9.2; PEPSYNTH-RXN)
   no enzyme is linked to this step in the database
   follows step 3
6. phosphoenolpyruvate + H2O <=> 2-phospho-D-glycerate (EC 4.2.1.11; 2PGADEHYDRAT-RXN)
   enzyme: enolase, encoded by Eucgr.A01554, Eucgr.J01952
   follows step 2
7. 2-phospho-D-glycerate <=> 3-phospho-D-glycerate (EC 5.4.2.12; 3PGAREARR-RXN)
   enzyme: 2,3-bisphosphoglycerate-independent phosphoglycerate mutase, encoded by Eucgr.A00868, Eucgr.A00869, Eucgr.J01450, Eucgr.K01314
8. 3-phospho-D-glycerate + ATP <=> 3-phospho-D-glyceroyl phosphate + ADP (EC 2.7.2.3; PHOSGLYPHOS-RXN)
   enzyme: phosphoglycerate kinase, encoded by Eucgr.A01689, Eucgr.F04463, Eucgr.F01476
9. H+ + 3-phospho-D-glyceroyl phosphate + NADH <=> D-glyceraldehyde 3-phosphate + phosphate + NAD+ (EC 1.2.1.12; GAPOXNPHOSPHN-RXN)
   enzyme: glyceraldehyde-3-phosphate dehydrogenase, encoded by Eucgr.L03143, Eucgr.H02597, Eucgr.H04673, Eucgr.F04466, Eucgr.F01793, Eucgr.B00144, Eucgr.E03076, Eucgr.I01564, Eucgr.J02292, Eucgr.J02288, Eucgr.J02291
10. glycerone phosphate <=> D-glyceraldehyde 3-phosphate (EC 5.3.1.1; TRIOSEPISOMERIZATION-RXN)
   enzyme: triose-phosphate isomerase, encoded by Eucgr.J02049, Eucgr.I01374, Eucgr.J00008
   follows step 11
11. glycerone phosphate + D-glyceraldehyde 3-phosphate <=> β-D-fructofuranose 1,6-bisphosphate (EC 4.1.2.13; F16ALDOLASE-RXN)
   enzyme: fructose-bisphosphate aldolase, encoded by Eucgr.G01726, Eucgr.A01538, Eucgr.F02017, Eucgr.B03891, Eucgr.B02864, Eucgr.I01326, Eucgr.K02073
   follows step 9
12. β-D-fructofuranose 1,6-bisphosphate + H2O => β-D-fructofuranose 6-phosphate + phosphate (EC 3.1.3.11; F16BDEPHOS-RXN; location: periplasm (sensu Gram-negative Bacteria), cytosol)
   enzyme: fructose-1,6-bisphosphatase, encoded by Eucgr.B02755, Eucgr.B02757, Eucgr.F02711, Eucgr.I02616
13. β-D-fructofuranose 6-phosphate <=> α-D-glucose 6-phosphate (EC 5.3.1.9; PGLUCISOM-RXN)
   enzyme: glucose-6-phosphate isomerase, encoded by Eucgr.G01091, Eucgr.E02131, Eucgr.F02133, Eucgr.F01561

Genes (59): Eucgr.K02475, Eucgr.H02370, Eucgr.F03074, Eucgr.F01209, Eucgr.F03251, Eucgr.B00511, Eucgr.E01599, Eucgr.E01596, Eucgr.E01713, Eucgr.L01765, Eucgr.J01037, Eucgr.J02940, Eucgr.C03736, Eucgr.C03762, Eucgr.C00609, Eucgr.C01003, Eucgr.H02358, Eucgr.H02364, Eucgr.H03047, Eucgr.A02984, Eucgr.I00628, Eucgr.A01554, Eucgr.J01952, Eucgr.A00868, Eucgr.A00869, Eucgr.J01450, Eucgr.K01314, Eucgr.A01689, Eucgr.F04463, Eucgr.F01476, Eucgr.L03143, Eucgr.H02597, Eucgr.H04673, Eucgr.F04466, Eucgr.F01793, Eucgr.B00144, Eucgr.E03076, Eucgr.I01564, Eucgr.J02292, Eucgr.J02288, Eucgr.J02291, Eucgr.J02049, Eucgr.I01374, Eucgr.J00008, Eucgr.G01726, Eucgr.A01538, Eucgr.F02017, Eucgr.B03891, Eucgr.B02864, Eucgr.I01326, Eucgr.K02073, Eucgr.B02755, Eucgr.B02757, Eucgr.F02711, Eucgr.I02616, Eucgr.G01091, Eucgr.E02131, Eucgr.F02133, Eucgr.F01561

Identifier: GLUCONEO-PWY
Pathway class: Gluconeogenesis
Linked pathways: (S)-malate -> acetyl-CoA + H2O + glyoxylate => H+ + (S)-malate + coenzyme A
Evidence in the reference record: experimental

Summary (from the reference record of this pathway):
Gluconeogenesis is the generation of glucose from non-sugar carbon substrates like pyruvate, lactate, glycerol and a variety of amino acids. The conversion of amino acids into sugars occurs through the release of acetyl-CoA during their oxidation (e.g. fatty acid β-oxidation II (peroxisome)), which is then converted into oxaloacetate via the glyoxylate cycle. Pyruvate orthophosphate dikinase (PPDK), which catalyzes the conversion of pyruvate into phosphoenolpyruvate (PEP), is known for its role in C4 photosynthesis but has no established function in C3 plants. In Arabidopsis thaliana, one gene is thought to encode this enzyme. It has been proposed that it might provide a source of PEP to gluconeogenesis although this remains to be ascertained [PMID 16915520]. Although many of the steps in the gluconeogenesis pathways are shared with those of the glycolysis IV (plant cytosol), gluconeogenesis cannot be considered as a reversible occurrence of glycolysis because the three irreversible steps in glycolysis are bypassed in gluconeogenesis. Indeed, this mechanism ensures that both pathways do not function at the same time. One of these bypasses is the conversion step from fructose 1,6-bisphosphate to β-D-fructofuranose 6-phosphate: the glycolytic reaction is irreversibly catalyzed by phosphofructokinase, whereas, in gluconeogenesis, this is performed by a fructose-1.6-bisphosphatase. Further details concerning the regulation of gluconeogenesis/glycolysis can be found in. Note: The existence of this pathway in poplar has been computationally predicted. A preliminary review by a curator, based on various criteria, indicates that the pathway might be relevant in poplar. Nevertheless, the existence of this pathway in poplar has not been experimentally verified. For more information on the pathway please refer to the corresponding PlantCyc pathway linked to this page.
